Glycogen biosynthesis in Micromonospora mirobrigensis

Class: Glycan biosynthesis. Proteins placed by automatic annotation (unreviewed entries).

Member: glucose-1-phosphate adenylyltransferase (EC 2.7.7.27). Genes: glgC (GA0070564_105184, A0A1C4Z8I5)
  alpha-D-glucose 1-phosphate + ATP + H(+) = ADP-alpha-D-glucose + diphosphate [RHEA:12120]
Other members. Genes: glgB (GA0070564_105180, A0A1C4Z8L8)
